Cobalamine/B12 biosynthesis in Anoxybacter fermentans DY22613

Genome GCF_003991135.1 (Clostridia); 8 of 24 orthologous groups present.

- CysG, Uroporphyrinogen-III C-methyltransferase (COG0007; EC 2.1.1.107): BBF96_RS07830 (WP_127016620.1, 506 aa)
- CobB, Cobyrinic acid a,c-diamide synthase (COG1797; EC 6.3.5.9;EC6.3.5.11): BBF96_RS15045 (WP_205665658.1, 465 aa)
- BtuR, ATP:corrinoid adenosyltransferase (COG2109; EC 2.5.1.17): BBF96_RS15085 (WP_127017913.1, 176 aa), BBF96_RS15320 (WP_127017940.1, 197 aa)
- CobQ, Cobyric acid synthase (COG1492; EC 6.3.5.10): BBF96_RS15050 (WP_236777841.1, 504 aa)
- CbiB, Cobalamin biosynthesis protein CobD/CbiB (COG1270; EC 6.3.1.10): BBF96_RS17090 (WP_127017909.1, 84 aa), BBF96_RS17095 (WP_257792031.1, 54 aa)
- CobU, Adenosyl cobinamide kinase/adenosyl cobinamide phosphate guanylyltransferase (COG2087; EC 2.7.7.62;EC 2.7.1.156): BBF96_RS15685 (WP_127018010.1, 191 aa)
- CobS, Cobalamin synthase CobS (adenosylcobinamide-GDP ribazoletransferase) (COG0368; EC 2.7.8.26): BBF96_RS15690 (WP_127018011.1, 250 aa)
- CobT, NaMN:DMB phosphoribosyltransferase (COG2038; EC 2.4.2.21): BBF96_RS15700 (WP_127018013.1, 351 aa)
Not found in this genome: CobF (COG2243), CobJ (COG1010), CobM (COG2875), CobK (COG2099), CobL (COG2241), CobL (COG2242), CobH (COG2082), CobN (COG1429), CobT2 (COG4547), PduO (COG2096), CobY (COG2266), CbiK (COG4822), SirB (COG2138), CbiG (COG2073), CbiD (COG1903), CbiZ (COG1865)
